Lysophosphatidic acid receptor 4 (Lysophosphatidic acid receptor 5, LPAR5, UniProt Q3ZC80)

Organism: Bos taurus

Function
Receptor for lysophosphatidic acid (LPA), a mediator of diverse cellular activities.

Reactions it takes part in
[Gα:Guanosine diphosphate:Gβγ:Lysophosphatidic acid receptor 4] => Gβγ + [Guanosine triphosphate:Gα] + [Lysophosphatidic acid:Lysophosphatidic acid receptor 4]

Regulation
Lysophosphatidic acid activates (+) [Gα:Guanosine diphosphate:Gβγ:Lysophosphatidic acid receptor 4]